Pyridoxine 5'-phosphate biosynthesis in Buchnera aphidicola (Cinara tujafilina)

Class: Cofactor biosynthesis. Proteins placed by automatic annotation (unreviewed entries).

Sub-pathway: pyridoxine 5'-phosphate from D-erythrose 4-phosphate
Step 3 of 5: phosphoserine transaminase (EC 2.6.1.52). Genes: serC (BCTU_202, F7WZC5)
  4-(phosphooxy)-L-threonine + 2-oxoglutarate = (R)-3-hydroxy-2-oxo-4-phosphooxybutanoate + L-glutamate [RHEA:16573]
  O-phospho-L-serine + 2-oxoglutarate = 3-phosphooxypyruvate + L-glutamate [RHEA:14329]
